# Bacterial chemotaxis - Aeromonas salmonicida subsp. salmonicida A449
KEGG pathway asa02030
Organism: Aeromonas salmonicida subsp. salmonicida A449 (Prokaryotes > Bacteria > other Gammaproteobacteria > Aeromonas)
Derived from the reference map by orthology, which does not show that the pathway is active here.
Class: Cellular Processes > Cell motility

Chemotaxis is the process by which cells sense chemical gradients in their environment and then move towards more favorable conditions. In chemotaxis, events at the receptors control autophosphorylation of the CheA histidine kinase, and the phosphohistidine is the substrate for the response regulator CheY, which catalyzes the transfer of the phosphoryl group to a conserved aspartate. The resulting CheY-P can interact with the switch mechanism in the motor. This interaction causes a change in behavior, such as in direction or speed of rotation of flagella.

Interactions and regulation (reference wiring, genes placed by orthology):
cheA activates cheY, cheB1/cheB and cheV/ASA_0462 [cheV] by phosphorylation.
cheB1/cheB activates and inhibits ASA_0190 [mcp] group (ASA_0190 [mcp], ASA_0217 [mcp], ASA_0232 [mcp], ASA_0605 [mcp], ASA_0756 [mcp], ASA_0764 [mcp], ASA_0866 [mcp], ASA_0942 [mcp], ASA_1106 [mcp], ASA_1711 [mcp], ASA_1722 [mcp], ASA_1831 [mcp], ASA_1861 [mcp], ASA_2073 [mcp], ASA_2316 [mcp], ASA_2650 [mcp], ASA_2750 [mcp], ASA_2872 [mcp], ASA_2895 [mcp], ASA_3093 [mcp], ASA_3189 [mcp], ASA_3245 [mcp], ASA_3263 [mcp], ASA_3269 [mcp], ASA_3382 [mcp], ASA_3920 [mcp], ASA_4010 [mcp]) and ASA_0636 [aer] group (ASA_0636 [aer], ASA_2523 [aer], ASA_3108 [aer], ASA_3517 [aer]) by demethylation.
ASA_0636 [aer] group activates the complex of cheW/ASA_1362 [cheW] + cheA.
ASA_0190 [mcp] group activates the complex of cheW/ASA_1362 [cheW] + cheA.
cheY acts indirectly on the complex of lfiN/fliN + fliM + lfiG/fliG.
The complex of lfiN/fliN + fliM + lfiG/fliG acts indirectly on the complex of lafT/pomA/motA + lafU/motB.
cheD activates ASA_0190 [mcp] group and ASA_0636 [aer] group.
cheR activates and inhibits ASA_0190 [mcp] group and ASA_0636 [aer] group by methylation.
cheZ inhibits cheY by dephosphorylation.
ASA_3639 [cheX] inhibits cheY by dephosphorylation.
lfiN/fliN inhibits cheY by dephosphorylation.
Maltose activates malE.
D-Ribose activates rbsB.
D-Galactose activates mglB.

Genes:
ASA_0190: methyl-accepting chemotaxis protein [K03406]
ASA_0217: methyl-accepting chemotaxis protein [K03406]
ASA_0232: methyl-accepting chemotaxis protein [K03406]
ASA_0605: methyl-accepting chemotaxis protein [K03406]
ASA_0756: methyl-accepting chemotaxis transducer [K03406]
ASA_0764: methyl-accepting chemotaxis protein [K03406]
ASA_0866: methyl-accepting chemotaxis transducer [K03406]
ASA_0942: methyl-accepting chemotaxis protein [K03406]
ASA_1106: methyl-accepting chemotaxis protein [K03406]
ASA_1711: methyl-accepting chemotaxis protein [K03406]
ASA_1722: methyl-accepting chemotaxis protein [K03406]
ASA_1831: methyl-accepting chemotaxis protein [K03406]
ASA_1861: methyl-accepting chemotaxis protein [K03406]
ASA_2073: methyl-accepting chemotaxis protein [K03406]
ASA_2316: methyl-accepting chemotaxis protein [K03406]
ASA_2650: methyl-accepting chemotaxis protein [K03406]
ASA_2750: methyl-accepting chemotaxis protein [K03406]
ASA_2872: methyl-accepting chemotaxis protein [K03406]
ASA_2895: methyl-accepting chemotaxis protein [K03406]
ASA_3093: methyl-accepting chemotaxis protein [K03406]
ASA_3189: methyl-accepting chemotaxis protein [K03406]
ASA_3245: methyl-accepting chemotaxis protein [K03406]
ASA_3263: methyl-accepting chemotaxis protein [K03406]
ASA_3269: methyl-accepting chemotaxis protein [K03406]
ASA_3382: methyl-accepting chemotaxis transducer [K03406]
ASA_3920: methyl-accepting chemotaxis protein [K03406]
ASA_4010: methyl-accepting chemotaxis protein [K03406]
ASA_0636: methyl-accepting chemotaxis protein [K03776]
ASA_2523: methyl-accepting chemotaxis protein [K03776]
ASA_3108: hypothetical methyl-accepting chemotaxis protein [K03776]
ASA_3517: methyl-accepting chemotaxis protein [K03776]
malE (ASA_2691): ABC-type maltose transporter, periplasmic binding protein [K10108]
rbsB (ASA_1968): ABC-type ribose transporter, periplasmic binding protein [K10439]
mglB (ASA_0214): ABC-type galactose transporter, periplasmic binding protein [K10540]
cheA (ASA_1357): two-component system chemotaxis sensor histidine kinase CheA [K03407; EC 2.7.13.3]
cheA (ASA_3266): chemotaxis protein CheA [K03407; EC 2.7.13.3]
ASA_1362: conserved hypothetical protein [K03408]
cheW (ASA_1363): chemotaxis protein CheW [K03408]
cheW (ASA_3268): chemotaxis protein CheW [K03408]
cheY (ASA_1355): two-component system response regulator CheY [K03413]
cheY (ASA_3264): two-component system chemotaxis response regulator CheY [K03413]
cheZ (ASA_1356): chemotaxis protein CheZ [K03414]
ASA_3639: CheC-like protein [K03409]
cheB1 (ASA_1358): two-component system response-regulator/protein-glutamate methylesterase CheB [K03412; EC 3.1.1.61, 3.5.1.44]
cheB (ASA_3272): two-component system chemotaxis response regulator/protein-glutamate methylesterase CheB [K03412; EC 3.1.1.61, 3.5.1.44]
ASA_0462: two-component system chemotzxis response regulator [K03415]
cheV (ASA_0827): two-component system chemotaxis response regulator CheV [K03415]
cheV (ASA_1487): two-component system chemotaxis response regulator CheV [K03415]
cheV (ASA_3302): two-component system chemotaxis response regulator CheV [K03415]
cheD (ASA_3271): chemotaxis protein CheD [K03411; EC 3.5.1.44]
cheR (ASA_1488): chemotaxis methyltransferase CheR [K00575; EC 2.1.1.80]
cheR (ASA_3270): chemotaxis protein methyltransferase CheR [K00575; EC 2.1.1.80]
lfiG (ASA_0356): lateral flagellar motor switch protein LfiG [K02410]
fliG (ASA_1338): Flagellar motor switch protein [K02410]
fliM (ASA_1344): Flagellar motor switch protein [K02416]
lfiN (ASA_0347): lateral flagellar motor switch protein, lfiN [K02417]
fliN (ASA_1345): polar flagellar switch protein FliN [K02417]
lafT (ASA_0385): LafT [K02556]
pomA (ASA_0993): Flagellar motor protein PomA [K02556]
motA (ASA_1359): MotA/TolQ/ExbB proton channel [K02556]
motA (ASA_1738): Flagellar motor component MotA [K02556]
lafU (ASA_0386): LafU [K02557]
motB (ASA_1360): Flagellar motor protein MotB [K02557]
motB (ASA_1737): Flagellar motor component MotB [K02557]
